Tricarboxylic acid cycle in Ramlibacter henchirensis

Class: Carbohydrate metabolism. Proteins placed by automatic annotation (unreviewed entries).

Sub-pathway: isocitrate from oxaloacetate
Step 1 of 2: citrate synthase (unknown stereospecificity) (EC 2.3.3.16); citrate (Si)-synthase (EC 2.3.3.1). Genes: gltA (EZ313_14240, A0A4Z0BUM0)
  oxaloacetate + acetyl-CoA + H2O = citrate + CoA + H(+) [RHEA:16845]
Step 2 of 2: aconitate hydratase (EC 4.2.1.3). Genes: EZ313_14150 (A0A4Z0BWI8)
  citrate = D-threo-isocitrate [RHEA:10336]
Step 2 of 2: aconitate hydratase (EC 4.2.1.3); 2-methylisocitrate dehydratase (EC 4.2.1.99). Genes: EZ313_14190 (A0A4Z0BT10)
  citrate = D-threo-isocitrate [RHEA:10336]
  (2S,3R)-3-hydroxybutane-1,2,3-tricarboxylate = 2-methyl-cis-aconitate + H2O [RHEA:17941]

Sub-pathway: succinate from succinyl-CoA (ligase route)
Step 1 of 1: succinate--CoA ligase (ADP-forming) (EC 6.2.1.5); succinate--CoA ligase (GDP-forming) (EC 6.2.1.4). Genes: sucD (EZ313_09440, A0A4Z0C597), sucC (EZ313_09435, A0A4Z0C9N5)
  succinate + ATP + CoA = succinyl-CoA + ADP + phosphate [RHEA:17661]
  GTP + succinate + CoA = succinyl-CoA + GDP + phosphate [RHEA:22120]

Sub-pathway: fumarate from succinate (eukaryal route)
Step 1 of 1: succinate dehydrogenase (EC 1.3.5.1). Genes: EZ313_14225 (A0A4Z0BWQ0)
  a quinone + succinate = fumarate + a quinol [RHEA:40523]

Sub-pathway: (S)-malate from fumarate
Step 1 of 1: fumarate hydratase (EC 4.2.1.2). Genes: fumC (EZ313_18435, A0A4Z0BR25)
  (S)-malate = fumarate + H2O [RHEA:12460]

Not placed at a step:
Other members. Genes: EZ313_19775 (A0A4Z0BQL0), sdhD (EZ313_14220, A0A4Z0BVY1), EZ313_01465 (A0A4Z0C4H6)
